Organism: Oryza alta
Source: MapMan bin assignment (PLAZA 5.0)

Genes assigned to this bin (7):
GWHGAZTO011117, GWHGAZTO014239, GWHGAZTO014240, GWHGAZTO019078, GWHGAZTO062980, GWHGAZTO065958, GWHGAZTO070695

MapMan bin: Amino acid metabolism > degradation > aromatic amino acid > tyrosine > maleylacetoacetate isomerase
Identifier: 4.2.8.4.3
Parent bin: Amino acid metabolism > degradation > aromatic amino acid > tyrosine
